Exchange/demand reaction in Sinobacterium caligoides DSM 100316
Subsystem of AGORA2 Sinobacterium caligoides DSM 100316, a genome-scale metabolic model of Sinobacterium caligoides DSM 100316, version 2.01. It holds 102 reactions and 109 genes.

- ATP + H2O => ADP + H+ + phosphate in the cytosol. Demand for ATP, Cytosolic, no gene assigned. MetaNetX MNXR892.
- => DNA replication in the cytosol. DNA replication, encoded by Sinobacterium_caligoides_DSM_100316__.RAST.CDS.3630 and Sinobacterium_caligoides_DSM_100316__.RAST.CDS.2794 and unknown gene and (Sinobacterium_caligoides_DSM_100316__.RAST.CDS.2347 or Sinobacterium_caligoides_DSM_100316__.RAST.CDS.3403) and Sinobacterium_caligoides_DSM_100316__.RAST.CDS.1478 and unknown gene and Sinobacterium_caligoides_DSM_100316__.RAST.CDS.3402 and Sinobacterium_caligoides_DSM_100316__.RAST.CDS.640 and unknown gene and Sinobacterium_caligoides_DSM_100316__.RAST.CDS.3073 and Sinobacterium_caligoides_DSM_100316__.RAST.CDS.3400 and Sinobacterium_caligoides_DSM_100316__.RAST.CDS.3768 and Sinobacterium_caligoides_DSM_100316__.RAST.CDS.129 and Sinobacterium_caligoides_DSM_100316__.RAST.CDS.217 and unknown gene and Sinobacterium_caligoides_DSM_100316__.RAST.CDS.3165 and Sinobacterium_caligoides_DSM_100316__.RAST.CDS.3670 and Sinobacterium_caligoides_DSM_100316__.RAST.CDS.4023 and Sinobacterium_caligoides_DSM_100316__.RAST.CDS.3107 and Sinobacterium_caligoides_DSM_100316__.RAST.CDS.127 and Sinobacterium_caligoides_DSM_100316__.RAST.CDS.2174 and Sinobacterium_caligoides_DSM_100316__.RAST.CDS.218 and Sinobacterium_caligoides_DSM_100316__.RAST.CDS.3447.
- => Protein biosynthesis in the cytosol. Protein biosynthesis, encoded by Sinobacterium_caligoides_DSM_100316__.RAST.CDS.3394 and Sinobacterium_caligoides_DSM_100316__.RAST.CDS.3769 and Sinobacterium_caligoides_DSM_100316__.RAST.CDS.4035 and Sinobacterium_caligoides_DSM_100316__.RAST.CDS.4006 and unknown gene and Sinobacterium_caligoides_DSM_100316__.RAST.CDS.4017 and Sinobacterium_caligoides_DSM_100316__.RAST.CDS.1563 and Sinobacterium_caligoides_DSM_100316__.RAST.CDS.2155 and Sinobacterium_caligoides_DSM_100316__.RAST.CDS.3985 and Sinobacterium_caligoides_DSM_100316__.RAST.CDS.2172 and Sinobacterium_caligoides_DSM_100316__.RAST.CDS.146 and Sinobacterium_caligoides_DSM_100316__.RAST.CDS.1379 and Sinobacterium_caligoides_DSM_100316__.RAST.CDS.710 and Sinobacterium_caligoides_DSM_100316__.RAST.CDS.4013 and Sinobacterium_caligoides_DSM_100316__.RAST.CDS.3995 and Sinobacterium_caligoides_DSM_100316__.RAST.CDS.4144 and Sinobacterium_caligoides_DSM_100316__.RAST.CDS.4008 and Sinobacterium_caligoides_DSM_100316__.RAST.CDS.3990 and Sinobacterium_caligoides_DSM_100316__.RAST.CDS.1476 and Sinobacterium_caligoides_DSM_100316__.RAST.CDS.2158 and Sinobacterium_caligoides_DSM_100316__.RAST.CDS.2157 and Sinobacterium_caligoides_DSM_100316__.RAST.CDS.4000 and (Sinobacterium_caligoides_DSM_100316__.RAST.CDS.116 or Sinobacterium_caligoides_DSM_100316__.RAST.CDS.3754) and Sinobacterium_caligoides_DSM_100316__.RAST.CDS.4145 and Sinobacterium_caligoides_DSM_100316__.RAST.CDS.3999 and Sinobacterium_caligoides_DSM_100316__.RAST.CDS.768 and Sinobacterium_caligoides_DSM_100316__.RAST.CDS.4003 and Sinobacterium_caligoides_DSM_100316__.RAST.CDS.721 and (Sinobacterium_caligoides_DSM_100316__.RAST.CDS.1838 or Sinobacterium_caligoides_DSM_100316__.RAST.CDS.897) and Sinobacterium_caligoides_DSM_100316__.RAST.CDS.3627 and Sinobacterium_caligoides_DSM_100316__.RAST.CDS.1715 and Sinobacterium_caligoides_DSM_100316__.RAST.CDS.4018 and Sinobacterium_caligoides_DSM_100316__.RAST.CDS.3998 and Sinobacterium_caligoides_DSM_100316__.RAST.CDS.3975 and Sinobacterium_caligoides_DSM_100316__.RAST.CDS.1564 and Sinobacterium_caligoides_DSM_100316__.RAST.CDS.3486 and Sinobacterium_caligoides_DSM_100316__.RAST.CDS.4007 and Sinobacterium_caligoides_DSM_100316__.RAST.CDS.1562 and Sinobacterium_caligoides_DSM_100316__.RAST.CDS.1714 and Sinobacterium_caligoides_DSM_100316__.RAST.CDS.1494 and Sinobacterium_caligoides_DSM_100316__.RAST.CDS.718 and Sinobacterium_caligoides_DSM_100316__.RAST.CDS.3993 and Sinobacterium_caligoides_DSM_100316__.RAST.CDS.4005 and Sinobacterium_caligoides_DSM_100316__.RAST.CDS.4020 and Sinobacterium_caligoides_DSM_100316__.RAST.CDS.3485 and Sinobacterium_caligoides_DSM_100316__.RAST.CDS.4004 and Sinobacterium_caligoides_DSM_100316__.RAST.CDS.4009 and unknown gene and Sinobacterium_caligoides_DSM_100316__.RAST.CDS.3148 and Sinobacterium_caligoides_DSM_100316__.RAST.CDS.3511 and Sinobacterium_caligoides_DSM_100316__.RAST.CDS.3395 and Sinobacterium_caligoides_DSM_100316__.RAST.CDS.4002 and Sinobacterium_caligoides_DSM_100316__.RAST.CDS.3364 and Sinobacterium_caligoides_DSM_100316__.RAST.CDS.3984 and Sinobacterium_caligoides_DSM_100316__.RAST.CDS.9 and Sinobacterium_caligoides_DSM_100316__.RAST.CDS.4012 and Sinobacterium_caligoides_DSM_100316__.RAST.CDS.3989 and Sinobacterium_caligoides_DSM_100316__.RAST.CDS.1716 and (Sinobacterium_caligoides_DSM_100316__.RAST.CDS.3812 or Sinobacterium_caligoides_DSM_100316__.RAST.CDS.673) and Sinobacterium_caligoides_DSM_100316__.RAST.CDS.3405 and Sinobacterium_caligoides_DSM_100316__.RAST.CDS.4034 and Sinobacterium_caligoides_DSM_100316__.RAST.CDS.1561 and Sinobacterium_caligoides_DSM_100316__.RAST.CDS.3996 and Sinobacterium_caligoides_DSM_100316__.RAST.CDS.4001 and Sinobacterium_caligoides_DSM_100316__.RAST.CDS.4010 and Sinobacterium_caligoides_DSM_100316__.RAST.CDS.4090 and Sinobacterium_caligoides_DSM_100316__.RAST.CDS.3994 and Sinobacterium_caligoides_DSM_100316__.RAST.CDS.4011 and Sinobacterium_caligoides_DSM_100316__.RAST.CDS.4016 and Sinobacterium_caligoides_DSM_100316__.RAST.CDS.3986 and Sinobacterium_caligoides_DSM_100316__.RAST.CDS.3767 and Sinobacterium_caligoides_DSM_100316__.RAST.CDS.4015 and Sinobacterium_caligoides_DSM_100316__.RAST.CDS.1566 and Sinobacterium_caligoides_DSM_100316__.RAST.CDS.4038 and Sinobacterium_caligoides_DSM_100316__.RAST.CDS.2803 and Sinobacterium_caligoides_DSM_100316__.RAST.CDS.3997 and Sinobacterium_caligoides_DSM_100316__.RAST.CDS.4069.
- => RNA transcription in the cytosol. RNA transcription, encoded by Sinobacterium_caligoides_DSM_100316__.RAST.CDS.2046 and Sinobacterium_caligoides_DSM_100316__.RAST.CDS.4019 and Sinobacterium_caligoides_DSM_100316__.RAST.CDS.3406 and Sinobacterium_caligoides_DSM_100316__.RAST.CDS.2175 and Sinobacterium_caligoides_DSM_100316__.RAST.CDS.3515 and Sinobacterium_caligoides_DSM_100316__.RAST.CDS.3232 and Sinobacterium_caligoides_DSM_100316__.RAST.CDS.3987 and Sinobacterium_caligoides_DSM_100316__.RAST.CDS.3988 and Sinobacterium_caligoides_DSM_100316__.RAST.CDS.289 and Sinobacterium_caligoides_DSM_100316__.RAST.CDS.719 and unknown genes and Sinobacterium_caligoides_DSM_100316__.RAST.CDS.180.
Boundary reactions, cytosol, leaves the system: 4-Hydroxy-benzyl alcohol; 5-deoxyribose; 5-Deoxyadenosine; KDO(2)-lipid IV(A) with laurate.
Boundary reactions, extracellular space, both ways: meso-2,6-Diaminoheptanedioate; Acetate; Adenosylcobalamin; L-alanine; L-alanyl-L-aspartate; L-alanyl-L-glutamine; L-alanyl-L-glutamate; L-alanylglycine; L-alanyl-L-histidine; L-alanyl-L-leucine; L-alanyl-L-threonine; D-Arabinose; L-arginine; Arsenobetaine; L-asparagine; L-aspartate; benzoate; Benzamide; calcium(2+); Cob(I)alamin; Cob(II)alamin; Cadmium; L-cysteinylglycine; Choline; Chloride; Carbon dioxide; Co2+; Cu2+; 2-deoxy-D-ribose; Ethanolamine; Fe2+; Fe3+; Formate; Fumarate; glycolaldehyde; L-glutamate; Glycyl-L-asparagine; Glycyl-L-aspartate; glycine betaine; Gly-Cys; Glycyl-L-glutamine; Glycyl-L-glutamate; Glycylleucine; Glycyl-L-methionine; Glycylphenylalanine; Glycylproline; Glycyl-L-tyrosine; proton; Water; Hexadecanoate (n-C16:0); Hg2+; L-histidine; Hypoxanthine; L-isoleucine; potassium; L-leucine; L-lysine; L-methionine; L-methionyl-L-alanine; magnesium; Mn2+; Menaquinone 7; Sodium; Nicotinate; Ammonium; Nitrite; Nitrate; O2; octadecanoate (n-C18:0); Ornithine; oxalate(2-); Lead; Protoheme; hydrogenphosphate; (R)-Pantothenate; Propionate; Diphosphate; Phenylpropanoate; L-proline; Putrescine; D-ribose; L-serine; sulfate; Spermidine; Succinate; Taurine; Thiamin; L-threonine; tetradecanoate (n-C14:0); uracil; L-valine; Xanthine; Zinc.
Boundary reactions, cytosol, both ways: Produced biomass.